L-valine biosynthesis in Bartonella callosciuri

Class: Amino-acid biosynthesis. Proteins placed by automatic annotation (unreviewed entries).

Sub-pathway: L-valine from pyruvate
Step 2 of 4: ketol-acid reductoisomerase (NADP(+)) (EC 1.1.1.86); ketol-acid reductoisomerase [NAD(P)(+)] (EC 1.1.1.383). Genes: ilvC (HNQ69_000226, A0A840NV44)
  (2R)-2,3-dihydroxy-3-methylbutanoate + NADP(+) = (2S)-2-acetolactate + NADPH + H(+) [RHEA:22068]
  (2R,3R)-2,3-dihydroxy-3-methylpentanoate + NADP(+) = (S)-2-ethyl-2-hydroxy-3-oxobutanoate + NADPH + H(+) [RHEA:13493]
Step 4 of 4: branched-chain-amino-acid transaminase (EC 2.6.1.42). Genes: HNQ69_000059 (A0A840NSM6)
  L-isoleucine + 2-oxoglutarate = (S)-3-methyl-2-oxopentanoate + L-glutamate [RHEA:24801]
  L-valine + 2-oxoglutarate = 3-methyl-2-oxobutanoate + L-glutamate [RHEA:24813]
  L-leucine + 2-oxoglutarate = 4-methyl-2-oxopentanoate + L-glutamate [RHEA:18321]
